Predicted complex ANKRD36B-CCDC66-CHD7-RASA1 and others
Organism: Homo sapiens
Complex Portal accession: CPX-22651

Components:
1. CCDC66 (Coiled-coil domain-containing protein 66, UniProt A2RUB6)
2. SNAPC5 (snRNA-activating protein complex subunit 5, UniProt O75971)
3. RASA1 (Ras GTPase-activating protein 1, UniProt P20936)
4. VLDLR (Very low-density lipoprotein receptor, UniProt P98155)
5. SNAPC2 (snRNA-activating protein complex subunit 2, UniProt Q13487)
6. SNAPC1 (snRNA-activating protein complex subunit 1, UniProt Q16533)
7. SNAPC4 (snRNA-activating protein complex subunit 4, UniProt Q5SXM2)
8. ANKRD36B (Ankyrin repeat domain-containing protein 36B, UniProt Q8N2N9)
9. SNAPC3 (snRNA-activating protein complex subunit 3, UniProt Q92966)
10. ZNF653 (Zinc finger protein 653, UniProt Q96CK0)
11. ZNF594 (Zinc finger protein 594, UniProt Q96JF6)
12. CHD7 (ATP-dependent chromatin remodeler CHD7, UniProt Q9P2D1)
13. ZNF107 (Zinc finger protein 107, UniProt Q9UII5)

hu.MAP: huMAP3_14879.1
Evidence: machine learning method evidence used in automatic assertion (ECO:0008004)